Pantothenate/CoA biosynthesis in Leadbettera azotonutricia ZAS-9

Genome GCF_000214355.1 (Spirochaetota); 4 of 13 orthologous groups present.

- PanE, Ketopantoate reductase (COG1893; EC 1.1.1.169): TREAZ_RS14820 (WP_015712705.1, 309 aa)
  (R)-pantoate + NADP(+) = 2-dehydropantoate + NADPH + H(+)
- PanK, Pantothenate kinase (COG5146; EC 2.7.1.33): TREAZ_RS00615 (WP_015709840.1, 267 aa)
  (R)-pantothenate + ATP = (R)-4'-phosphopantothenate + ADP + H(+)
- CoaD, Phosphopantetheine adenylyltransferase (COG0669; EC 2.7.7.3): TREAZ_RS12540 (WP_043923511.1, 158 aa)
  (R)-4'-phosphopantetheine + ATP + H(+) = 3'-dephospho-CoA + diphosphate
- CoaE, Dephospho-CoA kinase (COG0237; EC 2.7.1.24): TREAZ_RS00475 (WP_015709812.1, 204 aa)
  3'-dephospho-CoA + ATP = ADP + CoA + H(+)
Not found in this genome: PanB (COG0413), PanD (COG0853), GadA (COG0076), PanC (COG0414), aPPS (COG1701), CoaA (COG1072), PoK (COG1829), CoaBC (COG0452), CAB4 (COG1019)
